C1-metabolism > glycine hydroxymethyltransferase
Physcomitrium patens, MapMan bin assignment (MapMan 3, cosmoss V1.6)

Identifier: 25.1
Parent bin: C1-metabolism

Genes assigned to this bin (10):
- Pp1s176_89V6.3
- Pp1s176_90V6.1
- Pp1s201_45V6.1
- Pp1s21_270V6.1
- Pp1s227_136V6.1
- Pp1s291_35V6.1
- Pp1s29_127V6.1
- Pp1s30_95V6.1
- Pp1s7066_1V6.1
- Pp1s79_54V6.1
